Organism: Flaviflexus salsibiostraticola KCTC 33148, genome GCF_003952265.1 (Actinomycetota); 1 of 1 orthologous groups of one pathway present.

- Eda, 2-keto-3-deoxy-6-phosphogluconate aldolase (COG0800; EC 4.1.2.14): EJO69_RS06810 (WP_126040465.1, 211 aa), EJO69_RS06820 (WP_126040470.1, 202 aa)

Pathway or system: Entner-Doudoroff pathway.
